KBase model GCF_000828915.1: Glycerophospholipid metabolism
Organism: Serpentinimonas maccroryi
101 reactions and 11 genes.
The model file names no subsystems; reactions are grouped by the subsystem or pathway that their identifiers have in BiGG, VMH, KEGG or MetaCyc, so a group may be only a fragment of its pathway.

1. Lysophospholipase L1 (2-acylglycerophosphoethanolamine, n-C16:1) (periplasm), EC 3.1.1.5
   H2O + 1-Acyl-sn-glycero-3-phosphoethanolamine hexadec-9-enoyl <=> H+ + Glycerophosphoethanolamine + hexadecenoate  (cytosol)
   Genes: SMCB_RS07870

2. Lysophospholipase L2 (2-acylglycerophosphoethanolamine, n-C12:0), EC 3.1.1.5
   H2O + 2-Acyl-sn-glycero-3-phosphoethanolamine dodecanoyl <=> H+ + Glycerophosphoethanolamine + ddca  (cytosol)
   Genes: SMCB_RS07870

3. Lysophospholipase L1 (2-acylglycerophosphoethanolamine, n-C18:1) (periplasm), EC 3.1.1.5
   H2O + L-2-Lysophosphatidylethanolamine <=> H+ + Glycerophosphoethanolamine + octadecenoate  (cytosol)
   Genes: SMCB_RS07870

4. Lysophospholipase L2 (2-acylglycerophosphoethanolamine, n-C16:0), EC 3.1.1.5
   H2O + 2-Acyl-sn-glycero-3-phosphoethanolamine (n-C16:0) <=> H+ + Palmitate + Glycerophosphoethanolamine  (cytosol)
   Genes: SMCB_RS07870

5. Lysophospholipase L1 (2-acylglycerophosphotidate, n-C16:0) (periplasm), EC 3.1.1.5
   H2O + 1-hexadecanoyl-sn-glycerol 3-phosphate <=> 2 H+ + Glycerol-3-phosphate + Palmitate  (cytosol)
   Genes: SMCB_RS07870

6. Lysophospholipase L2 (2-acylglycerophosphotidate, n-C12:0), EC 3.1.1.5
   H2O + 2-dodecanoyl-sn-glycerol 3-phosphate <=> 2 H+ + Glycerol-3-phosphate + ddca  (cytosol)
   Genes: SMCB_RS07870

7. Lysophospholipase L1 (2-acylglycerophosphotidate, n-C12:0) (periplasm), EC 3.1.1.5
   H2O + 1-dodecanoyl-sn-glycerol 3-phosphate <=> H+ + Glycerol-3-phosphate + ddca  (cytosol)
   Genes: SMCB_RS07870

8. Lysophospholipase L2 (2-acylglycerophosphotidate, n-C18:1), EC 3.1.1.5
   H2O + 2-octadec-11-enoyl-sn-glycerol 3-phosphate <=> 2 H+ + Glycerol-3-phosphate + octadecenoate  (cytosol)
   Genes: SMCB_RS07870

9. Lysophospholipase L1 (2-acylglycerophosphotidate, n-C18:1) (periplasm), EC 3.1.1.5
   H2O + 1-octadec-11-enoyl-sn-glycerol 3-phosphate <=> 2 H+ + Glycerol-3-phosphate + octadecenoate  (cytosol)
   Genes: SMCB_RS07870

10. glycerol-3-phosphate acyltransferase (C18:0), EC 2.3.1.15
   H+ + Glycerol-3-phosphate + Octadecanoyl-ACP => ACP + 1-octadecanoyl-sn-glycerol 3-phosphate  (cytosol)
   Genes: SMCB_RS02570 and SMCB_RS08395

11. Lysophospholipase L1 (2-acylglycerophosphotidate, n-C18:0) (periplasm), EC 3.1.1.5
   H2O + 1-octadecanoyl-sn-glycerol 3-phosphate <=> H+ + Glycerol-3-phosphate + ocdca  (cytosol)
   Genes: SMCB_RS07870

12. Phosphatidylglycerol synthase (n-C16:0), EC 2.7.8.5
   Glycerol-3-phosphate + CDP-1,2-dihexadecanoylglycerol <=> CMP + Phosphatidylglycerophosphate dihexadecanoyl  (cytosol)
   Genes: SMCB_RS04460

13. phosphatidylglycerol phosphate phosphatase (n-C16:0), EC 3.1.3.27
   H2O + Phosphatidylglycerophosphate dihexadecanoyl => Phosphate + H+ + Phosphatidylglycerol dihexadecanoyl  (cytosol)
   Genes: SMCB_RS10390

14. Phosphatidylglycerol synthase (n-C18:1), EC 2.7.8.5
   Glycerol-3-phosphate + CDP-1,2-dioctadec-11-enoylglycerol <=> CMP + Phosphatidylglycerophosphate dioctadec-11-enoyl  (cytosol)
   Genes: SMCB_RS04460

15. phosphatidylglycerol phosphate phosphatase (n-C18:1), EC 3.1.3.27
   H2O + Phosphatidylglycerophosphate dioctadec-11-enoyl => Phosphate + H+ + Phosphatidylglycerol dioctadec-11-enoyl  (cytosol)
   Genes: SMCB_RS10390

16. Lysophospholipase L2 (2-acylglycerophosphotidate, n-C18:0), EC 3.1.1.5
   H2O + 2-octadecanoyl-sn-glycerol 3-phosphate <=> 2 H+ + Glycerol-3-phosphate + ocdca  (cytosol)
   Genes: SMCB_RS07870

17. Lysophospholipase L2 (2-acylglycerophosphotidate, n-C16:1), EC 3.1.1.5
   H2O + 2-hexadec-9-enoyl-sn-glycerol 3-phosphate <=> 2 H+ + Glycerol-3-phosphate + hexadecenoate  (cytosol)
   Genes: SMCB_RS07870

18. glycerol-3-phosphate acyltransferase (C12:0), EC 2.3.1.15
   Glycerol-3-phosphate + Dodecanoyl-ACP => ACP + 1-dodecanoyl-sn-glycerol 3-phosphate  (cytosol)
   Genes: SMCB_RS02570 and SMCB_RS08395

19. 1-tetradecanoyl-sn-glycerol 3-phosphate O-acyltransferase (n-C12:0), EC 2.3.1.51
   H+ + Dodecanoyl-ACP + 1-dodecanoyl-sn-glycerol 3-phosphate => ACP + 1,2-didodecanoyl-sn-glycerol 3-phosphate  (cytosol)
   Genes: SMCB_RS07800

20. CDP-diacylglycerol synthetase (n-C12:0), EC 2.7.7.41
   CTP + 1,2-didodecanoyl-sn-glycerol 3-phosphate <=> PPi + H+ + CDP-1,2-didodecanoylglycerol  (cytosol)
   Genes: SMCB_RS06595

21. Phosphatidylserine syntase (n-C12:0), EC 2.7.8.8
   L-Serine + CDP-1,2-didodecanoylglycerol => CMP + 2 H+ + phosphatidylserine didodecanoyl  (cytosol)
   Genes: SMCB_RS01990

22. Phosphatidylserine decarboxylase (n-C12:0), EC 4.1.1.65
   2 H+ + phosphatidylserine didodecanoyl <=> CO2 + phosphatidylethanolamine didodecanoyl  (cytosol)
   Genes: SMCB_RS09670

23. Phosphatidylglycerol synthase (n-C12:0), EC 2.7.8.5
   Glycerol-3-phosphate + CDP-1,2-didodecanoylglycerol <=> CMP + Phosphatidylglycerophosphate didodecanoyl  (cytosol)
   Genes: SMCB_RS04460

24. phosphatidylglycerol phosphate phosphatase (n-C14:0), EC 3.1.3.27
   H2O + Phosphatidylglycerophosphate didodecanoyl => Phosphate + H+ + Phosphatidylglycerol didodecanoyl  (cytosol)
   Genes: SMCB_RS10390

25. diacylglycerol kinase (n-C12:0), EC 2.7.1.107
   ATP + 1,2-Diacyl-sn-glycerol didodecanoyl <=> ADP + 1,2-didodecanoyl-sn-glycerol 3-phosphate  (cytosol)
   Genes: SMCB_RS07430

26. Phosphatidylglycerol synthase (n-C18:0), EC 2.7.8.5
   Glycerol-3-phosphate + CDP-1,2-dioctadecanoylglycerol <=> CMP + Phosphatidylglycerophosphate dioctadecanoyl  (cytosol)
   Genes: SMCB_RS04460

27. phosphatidylglycerol phosphate phosphatase (n-C18:0), EC 3.1.3.27
   H2O + Phosphatidylglycerophosphate dioctadecanoyl => Phosphate + H+ + Phosphatidylglycerol dioctadecanoyl  (cytosol)
   Genes: SMCB_RS10390

28. Lysophospholipase L2 (2-acylglycerophosphotidate, n-C16:0), EC 3.1.1.5
   H2O + 2-hexadecanoyl-sn-glycerol 3-phosphate <=> 2 H+ + Glycerol-3-phosphate + Palmitate  (cytosol)
   Genes: SMCB_RS07870

29. glycerol-3-phosphate acyltransferase (C14:0), EC 2.3.1.15
   Glycerol-3-phosphate + Myristoyl-ACP => ACP + 1-tetradecanoyl-sn-glycerol 3-phosphate  (cytosol)
   Genes: SMCB_RS02570 and SMCB_RS08395

30. 1-tetradecanoyl-sn-glycerol 3-phosphate O-acyltransferase (n-C14:0), EC 2.3.1.51
   H+ + Myristoyl-ACP + 1-tetradecanoyl-sn-glycerol 3-phosphate => ACP + 1,2-ditetradecanoyl-sn-glycerol 3-phosphate  (cytosol)
   Genes: SMCB_RS07800

31. CDP-diacylglycerol synthetase (n-C14:0), EC 2.7.7.41
   CTP + 1,2-ditetradecanoyl-sn-glycerol 3-phosphate <=> PPi + H+ + CDP-1,2-ditetradecanoylglycerol  (cytosol)
   Genes: SMCB_RS06595

32. Phosphatidylserine syntase (n-C14:0), EC 2.7.8.8
   L-Serine + CDP-1,2-ditetradecanoylglycerol => CMP + 2 H+ + phosphatidylserine ditetradecanoyl  (cytosol)
   Genes: SMCB_RS01990

33. Phosphatidylserine decarboxylase (n-C14:0), EC 4.1.1.65
   2 H+ + phosphatidylserine ditetradecanoyl <=> CO2 + phosphatidylethanolamine ditetradecanoyl  (cytosol)
   Genes: SMCB_RS09670

34. Phosphatidylglycerol synthase (n-C14:0), EC 2.7.8.5
   Glycerol-3-phosphate + CDP-1,2-ditetradecanoylglycerol <=> CMP + Phosphatidylglycerophosphate ditetradecanoyl  (cytosol)
   Genes: SMCB_RS04460

35. phosphatidylglycerol phosphate phosphatase (n-C14:0), EC 3.1.3.27
   H2O + Phosphatidylglycerophosphate ditetradecanoyl => Phosphate + H+ + Phosphatidylglycerol ditetradecanoyl  (cytosol)
   Genes: SMCB_RS10390

36. diacylglycerol kinase (n-C14:0), EC 2.7.1.107
   ATP + 1,2-Diacyl-sn-glycerol ditetradecanoyl <=> ADP + 1,2-ditetradecanoyl-sn-glycerol 3-phosphate  (cytosol)
   Genes: SMCB_RS07430

37. Lysophospholipase L1 (2-acylglycerophosphotidate, n-C14:0) (periplasm), EC 3.1.1.5
   H2O + 1-tetradecanoyl-sn-glycerol 3-phosphate <=> H+ + Glycerol-3-phosphate + Myristic acid  (cytosol)
   Genes: SMCB_RS07870

38. glycerol-3-phosphate acyltransferase (C18:1), EC 2.3.1.15
   2 H+ + Glycerol-3-phosphate + Octadecenoyl-ACP => ACP + 1-octadec-11-enoyl-sn-glycerol 3-phosphate  (cytosol)
   Genes: SMCB_RS02570 and SMCB_RS08395

39. 1-octadec-7-enoyl-sn-glycerol 3-phosphate O-acyltransferase (n-C18:1), EC 2.3.1.51
   H+ + Octadecenoyl-ACP + 1-octadec-11-enoyl-sn-glycerol 3-phosphate => ACP + 1,2-dioctadec-11-enoyl-sn-glycerol 3-phosphate  (cytosol)
   Genes: SMCB_RS07800

40. diacylglycerol kinase (n-C18:1), EC 2.7.1.107
   ATP + 1,2-Diacyl-sn-glycerol dioctadec-11-enoyl <=> ADP + 1,2-dioctadec-11-enoyl-sn-glycerol 3-phosphate  (cytosol)
   Genes: SMCB_RS07430

41. CDP-diacylglycerol synthetase (n-C18:1), EC 2.7.7.41
   CTP + 1,2-dioctadec-11-enoyl-sn-glycerol 3-phosphate <=> PPi + H+ + CDP-1,2-dioctadec-11-enoylglycerol  (cytosol)
   Genes: SMCB_RS06595

42. Phosphatidylserine syntase (n-C18:1), EC 2.7.8.8
   L-Serine + CDP-1,2-dioctadec-11-enoylglycerol => CMP + 2 H+ + phosphatidylserine dioctadec-11-enoyl  (cytosol)
   Genes: SMCB_RS01990

43. Phosphatidylserine decarboxylase (n-C18:1), EC 4.1.1.65
   2 H+ + phosphatidylserine dioctadec-11-enoyl <=> CO2 + phosphatidylethanolamine dioctadec-11-enoyl  (cytosol)
   Genes: SMCB_RS09670

44. Phosphatidylglycerol synthase (n-C14:1), EC 2.7.8.5
   Glycerol-3-phosphate + CDP-1,2-ditetradec-7-enoylglycerol <=> CMP + Phosphatidylglycerophosphate ditetradec-7-enoyl  (cytosol)
   Genes: SMCB_RS04460

45. phosphatidylglycerol phosphate phosphatase (n-C14:1), EC 3.1.3.27
   H2O + Phosphatidylglycerophosphate ditetradec-7-enoyl => Phosphate + H+ + Phosphatidylglycerol ditetradec-7-enoyl  (cytosol)
   Genes: SMCB_RS10390

46. Lysophospholipase L2 (2-acylglycerophosphotidate, n-C14:0), EC 3.1.1.5
   H2O + 2-tetradecanoyl-sn-glycerol 3-phosphate <=> 2 H+ + Glycerol-3-phosphate + Myristic acid  (cytosol)
   Genes: SMCB_RS07870

47. glycerol-3-phosphate acyltransferase (C14:1), EC 2.3.1.15
   2 H+ + Glycerol-3-phosphate + Tetradecenoyl-ACP => ACP + 1-tetradec-7-enoyl-sn-glycerol 3-phosphate  (cytosol)
   Genes: SMCB_RS02570 and SMCB_RS08395

48. Lysophospholipase L1 (2-acylglycerophosphotidate, n-C14:1) (periplasm), EC 3.1.1.5
   H2O + 1-tetradec-7-enoyl-sn-glycerol 3-phosphate => 2 H+ + Glycerol-3-phosphate + tetradecenoate  (cytosol)
   Genes: SMCB_RS07870

49. glycerol-3-phosphate acyltransferase (C16:1), EC 2.3.1.15
   2 H+ + Glycerol-3-phosphate + Hexadecenoyl-ACP => ACP + 1-hexadec-9-enoyl-sn-glycerol 3-phosphate  (cytosol)
   Genes: SMCB_RS02570 and SMCB_RS08395

50. 1-hexadec-7-enoyl-sn-glycerol 3-phosphate O-acyltransferase (n-C16:1), EC 2.3.1.51
   H+ + Hexadecenoyl-ACP + 1-hexadec-9-enoyl-sn-glycerol 3-phosphate => ACP + 1,2-dihexadec-9-enoyl-sn-glycerol 3-phosphate  (cytosol)
   Genes: SMCB_RS07800

51. CDP-diacylglycerol synthetase (n-C16:1), EC 2.7.7.41
   CTP + 1,2-dihexadec-9-enoyl-sn-glycerol 3-phosphate <=> PPi + H+ + CDP-1,2-dihexadec-9-enoylglycerol  (cytosol)
   Genes: SMCB_RS06595

52. Phosphatidylserine syntase (n-C16:1), EC 2.7.8.8
   L-Serine + CDP-1,2-dihexadec-9-enoylglycerol => CMP + 2 H+ + phosphatidylserine dihexadec-9-enoyl  (cytosol)
   Genes: SMCB_RS01990

53. Phosphatidylserine decarboxylase (n-C16:1), EC 4.1.1.65
   2 H+ + phosphatidylserine dihexadec-9-enoyl <=> CO2 + phosphatidylethanolamine dihexadec-9enoyl  (cytosol)
   Genes: SMCB_RS09670

54. Phosphatidylglycerol synthase (n-C16:1), EC 2.7.8.5
   Glycerol-3-phosphate + CDP-1,2-dihexadec-9-enoylglycerol <=> CMP + Phosphatidylglycerophosphate dihexadec-9-enoyl  (cytosol)
   Genes: SMCB_RS04460

55. phosphatidylglycerol phosphate phosphatase (n-C16:1), EC 3.1.3.27
   H2O + Phosphatidylglycerophosphate dihexadec-9-enoyl => Phosphate + H+ + Phosphatidylglycerol dihexadec-9-enoyl  (cytosol)
   Genes: SMCB_RS10390

56. diacylglycerol kinase (n-C16:1), EC 2.7.1.107
   ATP + 1,2-Diacyl-sn-glycerol dihexadec-9-enoyl <=> ADP + 1,2-dihexadec-9-enoyl-sn-glycerol 3-phosphate  (cytosol)
   Genes: SMCB_RS07430

57. Lysophospholipase L1 (2-acylglycerophosphotidate, n-C16:1) (periplasm), EC 3.1.1.5
   H2O + 1-hexadec-9-enoyl-sn-glycerol 3-phosphate <=> 2 H+ + Glycerol-3-phosphate + hexadecenoate  (cytosol)
   Genes: SMCB_RS07870

58. glycerol-3-phosphate acyltransferase (C16:0), EC 2.3.1.15
   2 H+ + Glycerol-3-phosphate + Palmitoyl-ACP => ACP + 1-hexadecanoyl-sn-glycerol 3-phosphate  (cytosol)
   Genes: SMCB_RS02570 and SMCB_RS08395

59. 1-hexadecanoyl-sn-glycerol 3-phosphate O-acyltransferase (n-C16:0), EC 2.3.1.51
   H+ + Palmitoyl-ACP + 1-hexadecanoyl-sn-glycerol 3-phosphate => ACP + 1,2-dihexadecanoyl-sn-glycerol 3-phosphate  (cytosol)
   Genes: SMCB_RS07800

60. diacylglycerol kinase (n-C16:0), EC 2.7.1.107
   ATP + 1,2-Diacyl-sn-glycerol dihexadecanoyl <=> ADP + 1,2-dihexadecanoyl-sn-glycerol 3-phosphate  (cytosol)
   Genes: SMCB_RS07430

61. CDP-diacylglycerol synthetase (n-C16:0), EC 2.7.7.41
   CTP + 1,2-dihexadecanoyl-sn-glycerol 3-phosphate <=> PPi + H+ + CDP-1,2-dihexadecanoylglycerol  (cytosol)
   Genes: SMCB_RS06595

62. Phosphatidylserine syntase (n-C16:0), EC 2.7.8.8
   L-Serine + CDP-1,2-dihexadecanoylglycerol => CMP + 2 H+ + phosphatidylserine dihexadecanoyl  (cytosol)
   Genes: SMCB_RS01990

63. Phosphatidylserine decarboxylase (n-C16:0), EC 4.1.1.65
   2 H+ + phosphatidylserine dihexadecanoyl <=> CO2 + phosphatidylethanolamine dihexadecanoyl  (cytosol)
   Genes: SMCB_RS09670

64. Lysophospholipase L1 (2-acylglycerophosphoglycerol, n-C16:1) (periplasm), EC 3.1.1.5
   H2O + 1-Acyl-sn-glycero-3-phosphoglycerol hexadec-9-enoyl <=> H+ + Glycerophosphoglycerol + hexadecenoate  (cytosol)
   Genes: SMCB_RS07870

65. Glycerophosphodiester phosphodiesterase (Glycerophosphoglycerol), EC 3.1.4.46
   H2O + Glycerophosphoglycerol => H+ + Glycerol-3-phosphate + Glycerol  (cytosol)
   Genes: SMCB_RS09455

66. Lysophospholipase L2 (2-acylglycerophosphoglycerol, n-C12:0), EC 3.1.1.5
   H2O + 2-Acyl-sn-glycero-3-phosphoglycerol dodecanoyl <=> H+ + ddca + Glycerophosphoglycerol  (cytosol)
   Genes: SMCB_RS07870

67. Lysophospholipase L1 (2-acylglycerophosphoethanolamine, n-C12:0) (periplasm), EC 3.1.1.5
   H2O + 1-Acyl-sn-glycero-3-phosphoethanolamine dodecanoyl <=> H+ + Glycerophosphoethanolamine + ddca  (cytosol)
   Genes: SMCB_RS07870

68. Lysophospholipase L2 (2-acylglycerophosphoethanolamine, n-C18:1), EC 3.1.1.5
   H2O + 2-Acyl-sn-glycero-3-phosphoethanolamine octadec-11-enoyl <=> H+ + Glycerophosphoethanolamine + octadecenoate  (cytosol)
   Genes: SMCB_RS07870

69. Lysophospholipase L2 (2-acylglycerophosphoethanolamine, n-C14:0), EC 3.1.1.5
   H2O + 2-Acyl-sn-glycero-3-phosphoethanolamine tetradecanoyl <=> H+ + Glycerophosphoethanolamine + Myristic acid  (cytosol)
   Genes: SMCB_RS07870

70. Lysophospholipase L2 (2-acylglycerophosphoethanolamine, n-C18:0), EC 3.1.1.5
   H2O + 2-Acyl-sn-glycero-3-phosphoethanolamine (n-C18:0) <=> H+ + Glycerophosphoethanolamine + ocdca  (cytosol)
   Genes: SMCB_RS07870

71. Lysophospholipase L1 (2-acylglycerophosphoethanolamine, n-C14:0) (periplasm), EC 3.1.1.5
   H2O + 1-Acyl-sn-glycero-3-phosphoethanolamine tetradecanoyl <=> H+ + Glycerophosphoethanolamine + Myristic acid  (cytosol)
   Genes: SMCB_RS07870

72. sn-Glycero-3-phosphoethanolamine glycerophosphohydrolase, EC 3.1.4.2, 3.1.4.46
   H2O + Glycerophosphoethanolamine => H+ + Glycerol-3-phosphate + Aminoethanol  (cytosol)
   Genes: SMCB_RS09455

73. Lysophospholipase L1 (2-acylglycerophosphoethanolamine, n-C16:0) (periplasm), EC 3.1.1.5
   H2O + 1-Acyl-sn-glycero-3-phosphoethanolamine hexadecanoyl <=> H+ + Palmitate + Glycerophosphoethanolamine  (cytosol)
   Genes: SMCB_RS07870

74. Lysophospholipase L1 (2-acylglycerophosphoglycerol, n-C16:0) (periplasm), EC 3.1.1.5
   H2O + 1-Acyl-sn-glycero-3-phosphoglycerol hexadecanoyl <=> H+ + Palmitate + Glycerophosphoglycerol  (cytosol)
   Genes: SMCB_RS07870

75. Lysophospholipase L2 (2-acylglycerophosphoglycerol, n-C16:0), EC 3.1.1.5
   H2O + 2-Acyl-sn-glycero-3-phosphoglycerol hexadecanoyl <=> H+ + Palmitate + Glycerophosphoglycerol  (cytosol)
   Genes: SMCB_RS07870

76. Lysophospholipase L1 (2-acylglycerophosphoglycerol, n-C18:0) (periplasm), EC 3.1.1.5
   H2O + 1-Acyl-sn-glycero-3-phosphoglycerol octadecanoyl <=> H+ + ocdca + Glycerophosphoglycerol  (cytosol)
   Genes: SMCB_RS07870

77. Lysophospholipase L2 (2-acylglycerophosphoglycerol, n-C18:0), EC 3.1.1.5
   H2O + 2-Acyl-sn-glycero-3-phosphoglycerol octadecanoyl <=> H+ + ocdca + Glycerophosphoglycerol  (cytosol)
   Genes: SMCB_RS07870

78. Lysophospholipase L1 (2-acylglycerophosphoglycerol, n-C14:1) (periplasm), EC 3.1.1.5
   H2O + 1-Acyl-sn-glycero-3-phosphoglycerol tetradec-7-enoyl <=> H+ + Glycerophosphoglycerol + tetradecenoate  (cytosol)
   Genes: SMCB_RS07870

79. Lysophospholipase L2 (2-acylglycerophosphoglycerol, n-C14:0), EC 3.1.1.5
   H2O + 2-Acyl-sn-glycero-3-phosphoglycerol tetradecanoyl <=> H+ + Glycerophosphoglycerol + Myristic acid  (cytosol)
   Genes: SMCB_RS07870

80. Lysophospholipase L2 (2-acylglycerophosphoglycerol, n-C18:1), EC 3.1.1.5
   H2O + 2-Acyl-sn-glycero-3-phosphoglycerol octadec-11-enoyl <=> H+ + Glycerophosphoglycerol + octadecenoate  (cytosol)
   Genes: SMCB_RS07870

81. Lysophospholipase L1 (2-acylglycerophosphoglycerol, n-C12:0) (periplasm), EC 3.1.1.5
   H2O + 1-Acyl-sn-glycero-3-phosphoglycerol dodecanoyl <=> H+ + ddca + Glycerophosphoglycerol  (cytosol)
   Genes: SMCB_RS07870

82. Lysophospholipase L1 (2-acylglycerophosphoglycerol, n-C14:0) (periplasm), EC 3.1.1.5
   H2O + 1-Acyl-sn-glycero-3-phosphoglycerol tetradecanoyl <=> H+ + Glycerophosphoglycerol + Myristic acid  (cytosol)
   Genes: SMCB_RS07870

83. Lysophospholipase L1 (2-acylglycerophosphoglycerol, n-C18:1) (periplasm), EC 3.1.1.5
   H2O + 1-Acyl-sn-glycero-3-phosphoglycerol octadec-11-enoyl <=> H+ + Glycerophosphoglycerol + octadecenoate  (cytosol)
   Genes: SMCB_RS07870

84. Lysophospholipase L2 (2-acylglycerophosphoglycerol, n-C16:1), EC 3.1.1.5
   H2O + 2-Acyl-sn-glycero-3-phosphoglycerol hexadec-9-enoyl <=> H+ + Glycerophosphoglycerol + hexadecenoate  (cytosol)
   Genes: SMCB_RS07870

85. Lysophospholipase L2 (2-acylglycerophosphoethanolamine, n-C16:1), EC 3.1.1.5
   H2O + 2-Acyl-sn-glycero-3-phosphoethanolamine hexadec-9-enoyl <=> H+ + Glycerophosphoethanolamine + hexadecenoate  (cytosol)
   Genes: SMCB_RS07870

86. Lysophospholipase L1 (2-acylglycerophosphoethanolamine, n-C14:1) (periplasm), EC 3.1.1.5
   H2O + 1-Acyl-sn-glycero-3-phosphoethanolamine tetradec-7-enoyl <=> H+ + Glycerophosphoethanolamine + tetradecenoate  (cytosol)
   Genes: SMCB_RS07870

87. 1-tetradec-7-enoyl-sn-glycerol 3-phosphate O-acyltransferase (n-C14:1), EC 2.3.1.51
   H+ + Tetradecenoyl-ACP + 1-tetradec-7-enoyl-sn-glycerol 3-phosphate => ACP + 1,2-ditetradec-7-enoyl-sn-glycerol 3-phosphate  (cytosol)
   Genes: SMCB_RS07800

88. diacylglycerol kinase (n-C14:1), EC 2.7.1.107
   ATP + 1,2-Diacyl-sn-glycerol ditetradec-7-enoyl <=> ADP + 1,2-ditetradec-7-enoyl-sn-glycerol 3-phosphate  (cytosol)
   Genes: SMCB_RS07430

89. CDP-diacylglycerol synthetase (n-C14:1), EC 2.7.7.41
   CTP + 1,2-ditetradec-7-enoyl-sn-glycerol 3-phosphate <=> PPi + H+ + CDP-1,2-ditetradec-7-enoylglycerol  (cytosol)
   Genes: SMCB_RS06595

90. Phosphatidylserine syntase (n-C14:1), EC 2.7.8.8
   L-Serine + CDP-1,2-ditetradec-7-enoylglycerol => CMP + 2 H+ + phosphatidylserine ditetradec-7-enoyl  (cytosol)
   Genes: SMCB_RS01990

91. Phosphatidylserine decarboxylase (n-C14:1), EC 4.1.1.65
   2 H+ + phosphatidylserine ditetradec-7-enoyl <=> CO2 + phosphatidylethanolamine ditetradec-7-enoyl  (cytosol)
   Genes: SMCB_RS09670

92. 1-octadecanoyl-sn-glycerol 3-phosphate O-acyltransferase (n-C18:0), EC 2.3.1.51
   2 H+ + Octadecanoyl-ACP + 1-octadecanoyl-sn-glycerol 3-phosphate => ACP + 1,2-dioctadecanoyl-sn-glycerol 3-phosphate  (cytosol)
   Genes: SMCB_RS07800

93. CDP-diacylglycerol synthetase (n-C18:0), EC 2.7.7.41
   CTP + 1,2-dioctadecanoyl-sn-glycerol 3-phosphate <=> PPi + H+ + CDP-1,2-dioctadecanoylglycerol  (cytosol)
   Genes: SMCB_RS06595

94. Phosphatidylserine syntase (n-C18:0), EC 2.7.8.8
   L-Serine + CDP-1,2-dioctadecanoylglycerol => CMP + 2 H+ + phosphatidylserine dioctadecanoyl  (cytosol)
   Genes: SMCB_RS01990

95. Phosphatidylserine decarboxylase (n-C18:0), EC 4.1.1.65
   2 H+ + phosphatidylserine dioctadecanoyl <=> CO2 + phosphatidylethanolamine dioctadecanoyl  (cytosol)
   Genes: SMCB_RS09670

96. diacylglycerol kinase (n-C18:0), EC 2.7.1.107
   ATP + 1,2-Diacyl-sn-glycerol dioctadecanoyl <=> ADP + 1,2-dioctadecanoyl-sn-glycerol 3-phosphate  (cytosol)
   Genes: SMCB_RS07430

97. sn-Glycero-3-phosphocholine glycerophosphohydrolase, EC 3.1.4.2, 3.1.4.46
   H2O + Glycerophosphocholine => H+ + Glycerol-3-phosphate + Choline  (cytosol)
   Genes: SMCB_RS09455

98. Lysophospholipase L2 (2-acylglycerophosphoglycerol, n-C14:1), EC 3.1.1.5
   H2O + 2-Acyl-sn-glycero-3-phosphoglycerol tetradec-7-enoyl => H+ + Glycerophosphoglycerol + tetradecenoate  (cytosol)
   Genes: SMCB_RS07870

99. Lysophospholipase L2 (2-acylglycerophosphoethanolamine, n-C14:1), EC 3.1.1.5
   H2O + 2-Acyl-sn-glycero-3-phosphoethanolamine tetradec-7-enoyl => H+ + Glycerophosphoethanolamine + tetradecenoate  (cytosol)
   Genes: SMCB_RS07870

100. Lysophospholipase L1 (2-acylglycerophosphoethanolamine, n-C18:0) (periplasm), EC 3.1.1.5
   H2O + H+ + L-2-Lysophosphatidylethanolamine => Glycerophosphoethanolamine + ocdca  (cytosol)
   Genes: SMCB_RS07870

101. Lysophospholipase L2 (2-acylglycerophosphotidate, n-C14:1), EC 3.1.1.5
   H2O + 2-tetradec-7-enoyl-sn-glycerol 3-phosphate => 2 H+ + Glycerol-3-phosphate + tetradecenoate  (cytosol)
   Genes: SMCB_RS07870